PpGpp biosynthesis in Kribbella qitaiheensis

Class: Purine metabolism. Proteins placed by automatic annotation (unreviewed entries).

Sub-pathway: ppGpp from GTP
Step 1 of 2: GTP diphosphokinase (EC 2.7.6.5). Genes: F1D05_00410 (A0A7G6WRM3)
  GTP + ATP = guanosine 3'-diphosphate 5'-triphosphate + AMP [RHEA:22088]
